L-proline biosynthesis in Actibacterium lipolyticum

Class: Amino-acid biosynthesis. Proteins placed by automatic annotation (unreviewed entries).

Sub-pathway: L-glutamate 5-semialdehyde from L-glutamate
Step 1 of 2: glutamate 5-kinase (EC 2.7.2.11). Genes: proB (COL8621_01719, A0A238JX63)
  L-glutamate + ATP = L-glutamyl 5-phosphate + ADP [RHEA:14877]
Step 2 of 2: glutamate-5-semialdehyde dehydrogenase (EC 1.2.1.41). Genes: proA_1 (COL8621_01718, A0A238JX53)
  L-glutamate 5-semialdehyde + phosphate + NADP(+) = L-glutamyl 5-phosphate + NADPH + H(+) [RHEA:19541]

Sub-pathway: L-proline from L-glutamate 5-semialdehyde
Step 1 of 1: pyrroline-5-carboxylate reductase (EC 1.5.1.2). Genes: proC_2 (COL8621_00594, A0A238JM80)
  L-proline + NADP(+) = (S)-1-pyrroline-5-carboxylate + NADPH + 2 H(+) [RHEA:14109]
  L-proline + NAD(+) = (S)-1-pyrroline-5-carboxylate + NADH + 2 H(+) [RHEA:14105]
